Tropane, piperidine and pyridine alkaloid biosynthesis - Elaeis guineensis (African oil palm)
KEGG pathway egu00960
Organism: Elaeis guineensis (African oil palm) (Eukaryotes > Plants > Monocots > Palm family)
Genes are placed on KEGG's reference pathway by orthology. The organism may not use every step.
Class: Metabolism > Biosynthesis of other secondary metabolites

Reactions:
* Delta1-Piperideine-2-carboxylate => L-Pipecolate. L-Pipecolate + NAD+ <=> Delta1-Piperideine-2-carboxylate + NADH + H+ (R02201, EC 1.5.1.1). Catalysed by 1-piperideine-2-carboxylate/1-pyrroline-2-carboxylate reductase [NAD(P)H]: 105054210.
* Delta1-Piperideine-2-carboxylate => L-Pipecolate. L-Pipecolate + NADP+ <=> Delta1-Piperideine-2-carboxylate + NADPH + H+ (R02203, EC 1.5.1.1). Catalysed by 1-piperideine-2-carboxylate/1-pyrroline-2-carboxylate reductase [NAD(P)H]: 105054210.
* Cadaverine => 5-Aminopentanal. Cadaverine + H2O + Oxygen <=> 5-Aminopentanal + Ammonia + Hydrogen peroxide (R06740, EC 1.4.3.21). Catalysed by primary-amine oxidase: 105034269, 105044125, 105046503, 105055420.
* L-Phenylalanine <=> Phenylpyruvate. L-Phenylalanine + 2-Oxoglutarate <=> Phenylpyruvate + L-Glutamate (R00694, EC 2.6.1.1, 2.6.1.5, 2.6.1.9). Catalysed by aspartate aminotransferase, chloroplastic: 105060235; tyrosine aminotransferase: 105040940, 105059924; histidinol-phosphate aminotransferase: 105058717; aspartate aminotransferase, cytoplasmic: 105044252; aspartate aminotransferase, mitochondrial: 105048107; bifunctional aspartate aminotransferase and glutamate/aspartate-prephenate aminotransferase: 105033000, 105037948.
* N-Methylputrescine => 1-Methylpyrrolinium. N-Methylputrescine + Oxygen + H+ <=> 1-Methylpyrrolinium + Hydrogen peroxide + Ammonia (R04027, EC 1.4.3.21). Catalysed by primary-amine oxidase: 105034269, 105044125, 105046503, 105055420.
* Tropinone => Tropine. Tropine + NADP+ <=> Tropinone + NADPH + H+ (R02832, EC 1.1.1.206). Catalysed by tropinone reductase I: 105036843, 105044348, 105052187, 105052189, 105052200, 140850788, 140851920, 140859634.
* Links Nicotinate and N-Methylnicotinate. S-Adenosyl-L-methionine + Nicotinate <=> S-Adenosyl-L-homocysteine + N-Methylnicotinate (R01721, EC 2.1.1.7). Catalysed by nicotinate N-methyltransferase: 105055639.
